Organism: Homo sapiens

Predicted complexes listed under this subunit:
- [this subunit], PDCL [hu.MAP]
- [this subunit], RGS6 [hu.MAP2]
- [this subunit], RGS6, RGS7 [hu.MAP3]
- [this subunit], RGS7 [hu.MAP, hu.MAP3]
- [this subunit], RGS6, RGS7, PRPF40B [hu.MAP3]
- [this subunit], RGS9, RGS6, RGS7, PRPF40B [hu.MAP3]

Subunit: GNB5